Menaquinone biosynthesis in Stieleria neptunia

Class: Quinol/quinone metabolism. Proteins placed by automatic annotation (unreviewed entries).

Sub-pathway: menaquinol from 1,4-dihydroxy-2-naphthoate
Step 2 of 2: demethylmenaquinone methyltransferase (EC 2.1.1.163). Genes: ubiE_2 (Enr13x_35090, A0A518HS29)
  a 2-demethylmenaquinol + S-adenosyl-L-methionine = a menaquinol + S-adenosyl-L-homocysteine + H(+) [RHEA:42640]

Not placed at a step:
Member: 1,4-dihydroxy-2-naphthoyl-CoA synthase (EC 4.1.3.36). Genes: menB (Enr13x_48970, A0A518HW73)
  2-succinylbenzoyl-CoA + H(+) = 1,4-dihydroxy-2-naphthoyl-CoA + H2O [RHEA:26562]
Member: aminodeoxyfutalosine synthase (EC 2.5.1.120). Genes: mqnE_1 (Enr13x_34950, A0A518HS65)
  3-[(1-carboxyvinyl)-oxy]benzoate + S-adenosyl-L-methionine + H2O = 6-amino-6-deoxyfutalosine + hydrogencarbonate + L-methionine + H(+) [RHEA:33075]
Member: cyclic dehypoxanthinyl futalosine synthase (EC 1.21.98.1). Genes: mqnE_2 (Enr13x_60230, A0A518HZ53)
  dehypoxanthine futalosine + S-adenosyl-L-methionine = cyclic dehypoxanthinylfutalosinate + 5'-deoxyadenosine + L-methionine + H(+) [RHEA:33083]
Member: 5,8-dihydroxy-2-naphthoate synthase (EC 4.1.99.29). Genes: mqnD (Enr13x_64080, A0A518I065)
  cyclic dehypoxanthinylfutalosinate = 1,4-dihydroxy-6-naphthoate + dihydroxyacetone [RHEA:33087]
Member: chorismate dehydratase (EC 4.2.1.151). Genes: mqnA (Enr13x_60220, A0A518HZ38)
  chorismate = 3-[(1-carboxyvinyl)-oxy]benzoate + H2O [RHEA:40051]
